# O-Antigen nucleotide sugar biosynthesis - Metabacillus sediminilitoris
KEGG pathway msem00541
Organism: Metabacillus sediminilitoris (Prokaryotes > Bacteria > Bacilli > Metabacillus)
Genes are placed on KEGG's reference pathway by orthology. The organism may not use every step.
Class: Metabolism > Glycan biosynthesis and metabolism

CMP-KDO biosynthesis, ribulose-5P => CMP-KDO (module M00063, complete in this genome)
1) D-Ribulose 5-phosphate <=> D-Arabinose 5-phosphate. D-Arabinose 5-phosphate <=> D-Ribulose 5-phosphate (R01530, EC 5.3.1.13). Catalysed by arabinose-5-phosphate isomerase: GMB29_24630, GMB29_24690.
2) D-Arabinose 5-phosphate => 3-Deoxy-D-manno-octulosonate 8-phosphate. 3-Deoxy-D-manno-octulosonate 8-phosphate + Orthophosphate <=> Phosphoenolpyruvate + D-Arabinose 5-phosphate + H2O (R03254, EC 2.5.1.55). Catalysed by 2-dehydro-3-deoxyphosphooctonate aldolase (KDO 8-P synthase): kdsA (GMB29_24695).
3) 3-Deoxy-D-manno-octulosonate 8-phosphate => 3-Deoxy-D-manno-octulosonate. 3-Deoxy-D-manno-octulosonate 8-phosphate + H2O <=> 3-Deoxy-D-manno-octulosonate + Orthophosphate (R03350, EC 3.1.3.45). Catalysed by 3-deoxy-D-manno-octulosonate 8-phosphate phosphatase (KDO 8-P phosphatase): GMB29_24685.
4) 3-Deoxy-D-manno-octulosonate => CMP-3-deoxy-D-manno-octulosonate. CTP + 3-Deoxy-D-manno-octulosonate <=> Diphosphate + CMP-3-deoxy-D-manno-octulosonate (R03351, EC 2.7.7.38). Catalysed by 3-deoxy-manno-octulosonate cytidylyltransferase (CMP-KDO synthetase): kdsB (GMB29_24620).

dTDP-L-Rha biosynthesis, Glc-1P => dTDP-L-Rha (module M00793, complete in this genome)
1) D-Glucose 1-phosphate => dTDP-glucose. dTTP + D-Glucose 1-phosphate <=> Diphosphate + dTDP-glucose (R02328, EC 2.7.7.24). Catalysed by glucose-1-phosphate thymidylyltransferase: GMB29_05270.
2) dTDP-glucose => dTDP-4-oxo-6-deoxy-D-glucose. dTDP-glucose <=> dTDP-4-oxo-6-deoxy-D-glucose + H2O (R06513, EC 4.2.1.46). Catalysed by dTDP-glucose 4,6-dehydratase: rfbB (GMB29_05265).
3) dTDP-4-oxo-6-deoxy-D-glucose <=> dTDP-4-dehydro-beta-L-rhamnose (R06514, EC 5.1.3.13). Catalysed by dTDP-4-dehydrorhamnose 3,5-epimerase: GMB29_05255.
4) dTDP-4-dehydro-beta-L-rhamnose => dTDP-L-rhamnose. dTDP-L-rhamnose + NADP+ <=> dTDP-4-dehydro-beta-L-rhamnose + NADPH + H+ (R02777, EC 1.1.1.133). Catalysed by dTDP-4-dehydrorhamnose reductase: rfbD (GMB29_05260), GMB29_25215.

UDP-L-FucNAc biosynthesis, UDP-GlcNAc => UDP-L-FucNAc (module M00923, partly present)
1) UDP-N-acetyl-alpha-D-glucosamine => UDP-2-acetamido-2,6-dideoxy-beta-L-arabino-hexos-4-ulose. UDP-N-acetyl-alpha-D-glucosamine <=> UDP-2-acetamido-2,6-dideoxy-beta-L-arabino-hexos-4-ulose + H2O (R09697, EC 4.2.1.115). Catalysed by UDP-N-acetylglucosamine 4,6-dehydratase: GMB29_25220.
2) UDP-2-acetamido-2,6-dideoxy-beta-L-arabino-hexos-4-ulose => UDP-2-acetamido-2,6-dideoxy-beta-L-lyxo-4-hexulose. Reaction R12553. No gene is listed for this step.
3) UDP-2-acetamido-2,6-dideoxy-beta-L-lyxo-4-hexulose => UDP-2-acetamido-2,6-dideoxy-beta-L-talose. Reaction R12552. No gene is listed for this step.
4) UDP-2-acetamido-2,6-dideoxy-beta-L-talose <=> UDP-N-acetyl-beta-L-fucosamine (R10676, EC 5.1.3.28). Catalysed by UDP-N-acetyl-L-fucosamine synthase: GMB29_25210.

Further reactions
  UDP-N-acetyl-alpha-D-glucosamine => UDP-2-acetamido-4-dehydro-2,6-dideoxyglucose. UDP-N-acetyl-alpha-D-glucosamine <=> UDP-2-acetamido-4-dehydro-2,6-dideoxyglucose + H2O (R10266, EC 4.2.1.135). Catalysed by UDP-N-acetylglucosamine 4,6-dehydratase: GMB29_19450, GMB29_25240.
  UDP-glucose => UDP-glucuronate. UDP-glucose + H2O + 2 NAD+ <=> UDP-glucuronate + 2 NADH + 2 H+ (R00286, EC 1.1.1.22). Catalysed by UDPglucose 6-dehydrogenase: GMB29_02710, GMB29_07290, GMB29_24605.
  D-glycero-beta-D-manno-Heptose 1,7-bisphosphate => D-glycero-beta-D-manno-Heptose 1-phosphate. D-glycero-beta-D-manno-Heptose 1,7-bisphosphate + H2O <=> D-glycero-beta-D-manno-Heptose 1-phosphate + Orthophosphate (R05647, EC 3.1.3.82). Catalysed by D-glycero-D-manno-heptose 1,7-bisphosphate phosphatase: GMB29_15035.
  D-glycero-alpha-D-manno-Heptose 1,7-bisphosphate => D-glycero-alpha-D-manno-Heptose 1-phosphate. D-glycero-alpha-D-manno-Heptose 1,7-bisphosphate + H2O <=> D-glycero-alpha-D-manno-Heptose 1-phosphate + Orthophosphate (R09771, EC 3.1.3.83). Catalysed by D-glycero-D-manno-heptose 1,7-bisphosphate phosphatase: GMB29_15035.
  D-Glucose 1-phosphate <=> UDP-glucose. UTP + D-Glucose 1-phosphate <=> Diphosphate + UDP-glucose (R00289, EC 2.7.7.9). Catalysed by UTP--glucose-1-phosphate uridylyltransferase: galU (GMB29_02705), galU (GMB29_07285), galU (GMB29_19445), galU (GMB29_24655).
  N-Acetyl-alpha-D-glucosamine 1-phosphate => UDP-N-acetyl-alpha-D-glucosamine. UTP + N-Acetyl-alpha-D-glucosamine 1-phosphate <=> Diphosphate + UDP-N-acetyl-alpha-D-glucosamine (R00416, EC 2.7.7.23). Catalysed by bifunctional UDP-N-acetylglucosamine pyrophosphorylase / glucosamine-1-phosphate N-acetyltransferase: glmU (GMB29_00310).

Modules complete in this genome
  CMP-KDO biosynthesis, ribulose-5P => CMP-KDO (M00063)
  dTDP-L-Rha biosynthesis, Glc-1P => dTDP-L-Rha (M00793)
